A KEGG organism pathway
Organism: Algirhabdus cladophorae (Prokaryotes > Bacteria > Alphaproteobacteria > Algirhabdus)
Projected from a reference pathway through KEGG orthologs, so not all of it need apply to this organism.
Only part of this genome's gene assignments is listed here.

Reactions:
Acetoacetyl-CoA => Acetyl-CoA. 2 Acetyl-CoA <=> CoA + Acetoacetyl-CoA (R00238, EC 2.3.1.9). Catalysed by acetyl-CoA C-acetyltransferase: ACIRQ6_18405.
[Dihydrolipoyllysine-residue succinyltransferase] S-glutaryldihydrolipoyllysine => Glutaryl-CoA. Glutaryl-CoA + Enzyme N6-(dihydrolipoyl)lysine <=> CoA + [Dihydrolipoyllysine-residue succinyltransferase] S-glutaryldihydrolipoyllysine (R02571, EC 2.3.1.61). Catalysed by 2-oxoglutarate dehydrogenase E2 component (dihydrolipoamide succinyltransferase): odhB (ACIRQ6_03145).
Enzyme N6-(dihydrolipoyl)lysine => Enzyme N6-(lipoyl)lysine. Enzyme N6-(dihydrolipoyl)lysine + NAD+ <=> Enzyme N6-(lipoyl)lysine + NADH + H+ (R07618, EC 1.8.1.4). Catalysed by dihydrolipoyl dehydrogenase: lpdA (ACIRQ6_03130), lpdA (ACIRQ6_05835).
4-Trimethylammoniobutanal => 4-Trimethylammoniobutanoate. 4-Trimethylammoniobutanal + NAD+ + H2O <=> 4-Trimethylammoniobutanoate + NADH + H+ (R03283, EC 1.2.1.3). Catalysed by aldehyde dehydrogenase (NAD+): ACIRQ6_00035.

This pathway is Lysine degradation - Algirhabdus cladophorae.
KEGG pathway acld00310
Class: Metabolism > Amino acid metabolism
